Terpenoid backbone biosynthesis in Klebsiella oxytoca ICU1 2b
Subsystem of AGORA2 Klebsiella oxytoca ICU1 2b, a genome-scale metabolic model of Klebsiella oxytoca ICU1 2b, version 2.01. It holds 15 reactions and 9 genes.
Reactions are grouped by the subsystem they have in other AGORA2 strains.

- Glyceraldehyde 3-phosphate + proton + Pyruvate → Carbon dioxide + 1-deoxy-D-xylulose 5-phosphate in the cytoplasm. 1-deoxy-D-xylulose 5-phosphate synthase (EC 4.1.3.37), encoded by Klebsiella_oxytoca_ICU1_2b__.RAST.CDS.1031.
- 1-deoxy-D-xylulose 5-phosphate + proton + Nicotinamide adenine dinucleotide phosphate - reduced ⇌ 2-C-methyl-D-erythritol 4-phosphate + Nicotinamide adenine dinucleotide phosphate in the cytoplasm. 1-deoxy-D-xylulose reductoisomerase, reversible (EC 1.1.1.267), encoded by Klebsiella_oxytoca_ICU1_2b__.RAST.CDS.3739.
- 2-C-methyl-D-erythritol 4-phosphate + CTP + proton → 4-(cytidine 5-diphospho)-2-C-methyl-D-erythritol + Diphosphate in the cytoplasm. 2-C-methyl-D-erythritol 4-phosphate cytidylyltransferase (EC 2.7.7.60), encoded by Klebsiella_oxytoca_ICU1_2b__.RAST.CDS.4325.
- 4-(cytidine 5-diphospho)-2-C-methyl-D-erythritol + ATP → 2-phospho-4-(cytidine 5-diphospho)-2-C-methyl-D-erythritol + ADP + proton in the cytoplasm. 4-(cytidine 5-diphospho)-2-C-methyl-D-erythritol kinase (EC 2.7.1.148), encoded by Klebsiella_oxytoca_ICU1_2b__.RAST.CDS.2646.
- 2-phospho-4-(cytidine 5-diphospho)-2-C-methyl-D-erythritol → 2-C-methyl-D-erythritol 2,4-cyclodiphosphate + CMP in the cytoplasm. 2-C-methyl-D-erythritol 2,4-cyclodiphosphate synthase (EC 4.6.1.12), encoded by Klebsiella_oxytoca_ICU1_2b__.RAST.CDS.4324.
- 2-C-methyl-D-erythritol 2,4-cyclodiphosphate + Nicotinamide adenine dinucleotide - reduced → 1-hydroxy-2-methyl-2-(E)-butenyl 4-diphosphate + Water + Nicotinamide adenine dinucleotide in the cytoplasm. 2C-methyl-D-erythritol 2,4 cyclodiphosphate dehydratase (EC 1.17.7.1), encoded by Klebsiella_oxytoca_ICU1_2b__.RAST.CDS.776.
- 1-hydroxy-2-methyl-2-(E)-butenyl 4-diphosphate + proton + Nicotinamide adenine dinucleotide - reduced → Dimethylallyl diphosphate + Water + Nicotinamide adenine dinucleotide in the cytoplasm. 1-hydroxy-2-methyl-2-(E)-butenyl 4-diphosphate reductase (dmpp) (EC 1.17.1.2), encoded by Klebsiella_oxytoca_ICU1_2b__.RAST.CDS.3488.
- 1-hydroxy-2-methyl-2-(E)-butenyl 4-diphosphate + proton + Nicotinamide adenine dinucleotide phosphate - reduced ⇌ Dimethylallyl diphosphate + Water + Nicotinamide adenine dinucleotide phosphate in the cytoplasm. 4-hydroxy-3-methylbut-2-enyl diphosphate reductase (NADP), reversible (EC 1.17.1.2), encoded by Klebsiella_oxytoca_ICU1_2b__.RAST.CDS.3488.
- 1-hydroxy-2-methyl-2-(E)-butenyl 4-diphosphate + proton + Nicotinamide adenine dinucleotide - reduced → Water + Isopentenyl diphosphate + Nicotinamide adenine dinucleotide in the cytoplasm. 1-hydroxy-2-methyl-2-(E)-butenyl 4-diphosphate reductase (ipdp) (EC 1.17.1.2), encoded by Klebsiella_oxytoca_ICU1_2b__.RAST.CDS.3488.
- 2-trans,6-trans,10-trans-geranylgeranyl diphosphate(3-) + Isopentenyl diphosphate → all-trans-Pentaprenyl diphosphate + Diphosphate in the cytoplasm. geranylgeranyltranstransferase (EC 2.5.1.81), encoded by Klebsiella_oxytoca_ICU1_2b__.RAST.CDS.4879.
- Isopentenyl diphosphate + all-trans-Pentaprenyl diphosphate → all-trans-Hexaprenyl diphosphate + Diphosphate in the cytoplasm. trans-pentaprenyltranstransferase (EC 2.5.1.90), encoded by Klebsiella_oxytoca_ICU1_2b__.RAST.CDS.4879.
- all-trans-Hexaprenyl diphosphate + Isopentenyl diphosphate → all-trans-Heptaprenyl diphosphate + Diphosphate in the cytoplasm. trans-hexaprenyltranstransferase (EC 2.5.1.30), encoded by Klebsiella_oxytoca_ICU1_2b__.RAST.CDS.4879.
- all-trans-Heptaprenyl diphosphate + Isopentenyl diphosphate → all-trans-Octaprenyl diphosphate + Diphosphate in the cytoplasm. all-trans-Heptaprenyltransferase (EC 2.5.1.90), encoded by Klebsiella_oxytoca_ICU1_2b__.RAST.CDS.4879.
- 1-hydroxy-2-methyl-2-(E)-butenyl 4-diphosphate + proton + Nicotinamide adenine dinucleotide phosphate - reduced → Water + Isopentenyl diphosphate + Nicotinamide adenine dinucleotide phosphate in the cytoplasm. isopentenyl-diphosphateNAD(P)+ oxidoreductase (EC 1.17.1.2), encoded by Klebsiella_oxytoca_ICU1_2b__.RAST.CDS.3488.
- 4-hydroxybenzoate + all-trans-Nonaprenyl diphosphate; solanesyl diphosphate ⇌ Nonaprenyl-4-hydroxybenzoate + Diphosphate in the cytoplasm. solanesyl-diphosphate:4-hydroxybenzoate nonaprenyltransferase, encoded by Klebsiella_oxytoca_ICU1_2b__.RAST.CDS.3899.